Organism: Zea mays Ki3
Source: MaizeGDB_E2P2_Ki3 E2P2 pathway table (computationally predicted pathway/genome database)

Steps:
1. D-glucopyranose 6-phosphate + NADP+ => 6-phospho D-glucono-1,5-lactone + NADPH + H+ (EC 1.1.1.49)
   enzyme: glucose-6-phosphate dehydrogenase (NADP(+)), encoded by Zm00029ab020170, Zm00029ab080860, Zm00029ab256210, Zm00029ab412520, Zm00029ab438560
2. 6-phospho D-glucono-1,5-lactone + H2O => H+ + D-gluconate 6-phosphate (EC 3.1.1.31)
   enzyme: 6-phosphogluconolactonase, encoded by Zm00029ab020340, Zm00029ab041380, Zm00029ab106360, Zm00029ab342280
3. D-gluconate 6-phosphate + NADP+ => D-ribulose 5-phosphate + CO2 + NADPH (EC 1.1.1.44)
   enzyme: phosphogluconate dehydrogenase (NADP(+)-dependent, decarboxylating), encoded by Zm00029ab146890, Zm00029ab175580, Zm00029ab282220

Genes (12): Zm00029ab020170, Zm00029ab080860, Zm00029ab256210, Zm00029ab412520, Zm00029ab438560, Zm00029ab020340, Zm00029ab041380, Zm00029ab106360, Zm00029ab342280, Zm00029ab146890, Zm00029ab175580, Zm00029ab282220

The pathway described above is: pentose phosphate pathway (oxidative branch) I

Identifier: OXIDATIVEPENT-PWY
Pathway class: Pentose Phosphate Pathways
Linked pathways: D-ribulose 5-phosphate -> pentose phosphate pathway (non-oxidative branch); D-gluconate 6-phosphate -> Entner-Doudoroff shunt
Evidence in the reference record: experimental

Summary (from the reference record of this pathway):
General Information: The pentose phosphate pathway is an alternative way of oxidizing glucose. This oxidation is coupled with NADPH synthesis. The pathway has two primary reaction sequences: the pentose phosphate pathway (oxidative branch) I and the pentose phosphate pathway (non-oxidative branch). In the former (the branch represented here), β-D-glucose 6-phosphate is oxidized to D-ribulose 5-phosphate; this step is the source of reducing equivalents for biosynthesis reactions in the shape of NADPH. The subsequent non-oxidative portion represents a series of transaldolase and transketolase reactions, in which D-ribulose 5-phosphate is converted into β-D-fructofuranose 6-phosphate and D-glyceraldehyde 3-phosphate. As a result this pathway is a source of reducing power and is also important for the conversion of hexoses to pentoses. This pathway is usually understood to be cytosolic. However, it was shown in spinach that the complete set of pentose phosphate pathway enzymes could be found in the chloroplasts of leaf cells, whereas only enzymes covering the first two steps of the pathway could be found in the cytosol [PMID 12228497].
